TRAV23DV6: predicted functional interactions
Reactome functional interaction network. Organism: Homo sapiens.

TRAV23DV6 has a predicted functional interaction (classifier score) with SLAMF6 (0.88), TRBC1 (0.88), TRBV5-1 (0.88).